Coenzyme metabolism > iron-sulfur cluster assembly machinery > cytosolic CIA system > assembly phase > scaffold protein (NBP35)
Saccharum spontaneum, MapMan bin assignment (PLAZA 5.0)

Identifier: 7.11.3.1.2
Parent bin: Coenzyme metabolism > iron-sulfur cluster assembly machinery > cytosolic CIA system > assembly phase

Genes assigned to this bin (5):
Sspon.04G0032100-1C, Sspon.04G0008870-2B, Sspon.04G0008870-3C, Sspon.04G0008870-4D, Sspon.04G0008870-1A
